Hexose metabolism in Deinococcus koreensis

Class: Carbohydrate metabolism. Proteins placed by automatic annotation (unreviewed entries).

Member: aldose 1-epimerase (EC 5.1.3.3). Genes: CVO96_08965 (A0A2K3UYB7)
  alpha-D-glucose = beta-D-glucose [RHEA:10264]
